Organism: Petunia axillaris
Source: MapMan bin assignment (PLAZA 5.0)

Genes assigned to this bin (1):
- Peaxi162Scf00037g01217

MapMan bin: RNA processing > pre-mRNA splicing > U6-associated LSm accessory ribonucleoprotein complex > component LSm4
Identifier: 16.2.3.4
Parent bin: RNA processing > pre-mRNA splicing > U6-associated LSm accessory ribonucleoprotein complex
